Non-homologous end-joining - Xanthomonas sacchari
KEGG pathway xsa03450
Organism: Xanthomonas sacchari (Prokaryotes > Bacteria > other Gammaproteobacteria > Xanthomonas)
Genes are placed on KEGG's reference pathway by orthology. The organism may not use every step.
Class: Genetic Information Processing > Replication and repair

## Genes
  SB85_12785: DNA-binding protein [K10979]
  SB85_13470: ATP-dependent DNA ligase [K01971; EC 6.5.1.1]
